# Ribosome - Methanosphaera stadtmanae
KEGG pathway mst03010
Organism: Methanosphaera stadtmanae (Prokaryotes > Archaea > Methanobacteriota > Methanosphaera)
Derived from the reference map by orthology, which does not show that the pathway is active here.
Class: Genetic Information Processing > Translation

Genes:
- Msp_0860: ribosomal protein S2P [K02967]
- Msp_0903: 30S ribosomal protein S3P [K02982]
- Msp_0870: 30S ribosomal protein S4P [K02986]
- Msp_0888: 30S ribosomal protein S5P [K02988]
- Msp_1368: 30S ribosomal protein S7P [K02992]
- Msp_0893: 30S ribosomal protein S8P [K02994]
- rps9p (Msp_0865): 30S ribosomal protein S9P [K02996]
- rps10p (Msp_1365): 30S ribosomal protein S10P [K02946]
- rps11p (Msp_0869): 30S ribosomal protein S11P [K02948]
- rps12p (Msp_1369): 30S ribosomal protein S12P [K02950]
- rps13p (Msp_0871): 30S ribosomal protein S13P [K02952]
- rps14p (Msp_0894): 30S ribosomal protein S14P [K02954]
- rps30p (Msp_0010): 30S ribosomal protein S15P [K02956]
- rps17p (Msp_0899): 30S ribosomal protein S17P [K02961]
- rps19p (Msp_0905): 30S ribosomal protein S19P [K02965]
- rps3Ae (Msp_1297): 30S ribosomal protein S3Ae [K02984]
- Msp_0896: 30S ribosomal protein S4e [K02987]
- Msp_0628: 30S ribosomal protein S6e [K02991]
- rps8e (Msp_1280): 30S ribosomal protein S8e [K02995]
- rps17e (Msp_0106): 30S ribosomal protein S17e [K02962]
- rps19e (Msp_0594): 30S ribosomal protein S19e [K02966]
- rps24e (Msp_0621): 30S ribosomal protein S24e [K02974]
- rps27e (Msp_1528): 30S ribosomal protein S27e [K02978]
- Msp_0620: 30S ribosomal protein S27Ae [K02977]
- rps28e (Msp_0632): 30S ribosomal protein S28e [K02979]
- Msp_1265: 50S ribosomal protein L1P [K02863]
- Msp_0906: 50S ribosomal protein L2P [K02886]
- Msp_0909: 50S ribosomal protein L3P [K02906]
- Msp_0895: 50S ribosomal protein L5P [K02931]
- Msp_0892: 50S ribosomal protein L6P [K02933]
- rpl10p (Msp_1264): 50S ribosomal protein L10P [K02864]
- rpl11p (Msp_1266): 50S ribosomal protein L11P [K02867]
- rpl12p (Msp_1263): 50S ribosomal protein L12P [K02869]
- rpl13p (Msp_0866): 50S ribosomal protein L13P [K02871]
- rpl14p (Msp_0898): 50S ribosomal protein L14P [K02874]
- rpl15p (Msp_0886): 50S ribosomal protein L15P [K02876]
- rpl18p (Msp_0889): 50S ribosomal protein L18P [K02881]
- rpl22p (Msp_0904): 50S ribosomal protein L22P [K02890]
- rpl23p (Msp_0907): 50S ribosomal protein L23P [K02892]
- rpl24p (Msp_0897): 50S ribosomal protein L24P [K02895]
- rpl29p (Msp_0902): 50S ribosomal protein L29P [K02904]
- Msp_0887: 50S ribosomal protein L30P [K02907]
- Msp_0908: 50S ribosomal protein L1e [K02930]
- rpl7Ae (Msp_0633): 50S ribosomal protein L7Ae [K02936]
- rpl10e (Msp_0327): 50S ribosomal protein L10e [K02866]
- rpl14e (Msp_0880): 50S ribosomal protein L14e [K02875]
- rpl15e (Msp_1243): 50S ribosomal protein L15e [K02877]
- rpl18e (Msp_0867): 50S ribosomal protein L18e [K02883]
- rpl19e (Msp_0890): 50S ribosomal protein L19e [K02885]
- rpl21e (Msp_1542): 50S ribosomal protein L21e [K02889]
- rpl24e (Msp_0631): 50S ribosomal protein L24e [K02896]
- rpl30e (Msp_1371): 50S ribosomal protein L30e [K02908]
- rpl31e (Msp_0597): 50S ribosomal protein L31e [K02910]
- rpl32e (Msp_0891): 50S ribosomal protein L32e [K02912]
- rpl34e (Msp_0882): 50S ribosomal protein L34e [K02915]
- rpl37e (Msp_1174): 50S ribosomal protein L37e [K02922]
- Msp_1253: 50S ribosomal protein L37Ae [K02921]
- rpl40e (Msp_1292): 50S ribosomal protein L40e [K02927]
- rpl44e (Msp_1529): 50S ribosomal protein L44e [K02929]
- rplX (Msp_0599): RplX [K02944]
- rrsA (Msp_0350): 16S ribosomal RNA [K01977]
- rrsB (Msp_0742): 16S ribosomal RNA [K01977]
- rrsC (Msp_0817): 16S ribosomal RNA [K01977]
- rrsD (Msp_1021): 16S ribosomal RNA [K01977]
- rrlA (Msp_0351): 23S ribosomal RNA [K01980]
- rrlB (Msp_0744): 23S ribosomal RNA [K01980]
- rrlC (Msp_0815): 23S ribosomal RNA [K01980]
- rrlD (Msp_1019): 23S ribosomal RNA [K01980]
- rrfD (Msp_1018): 5S ribosomal RNA [K01985]
- rrfB (Msp_0745): 5S ribosomal RNA [K01985]
- rrfA (Msp_0352): 5S ribosomal RNA [K01985]
- rrfC (Msp_0814): 5S ribosomal RNA [K01985]
